EMBL GEMs Pontibacter korlensis X14 1T: Glycolysis / Gluconeogenesis
Organism: Pontibacter korlensis X14 1T
22 reactions and 32 genes.
The model file names no subsystems; reactions are grouped by the subsystem or pathway that their identifiers have in BiGG, VMH, KEGG or MetaCyc, so a group may be only a fragment of its pathway.

- Ethanol + NADP+ <-> Acetaldehyde + H+ + NADPH in the cytosol. Alcohol dehydrogenase (ethanol, NADP) (EC 1.1.1.1, 1.1.1.184, 1.1.1.2), encoded by WP_046311328.1 or WP_046314562.1.
- D-Glycerate 2-phosphate <-> H2O + Phosphoenolpyruvate in the cytosol. Enolase (EC 4.2.1.11), encoded by WP_046310197.1.
- ADP + H+ + Phosphoenolpyruvate -> ATP + Pyruvate in the cytosol. Pyruvate kinase (EC 2.7.1.40), encoded by WP_046309003.1 or WP_046310637.1 or WP_046310639.1.
- CoA + NAD+ + Pyruvate -> Acetyl-CoA + CO2 + NADH in the cytosol. Pyruvate dehydrogenase (EC 2.3.1.12), encoded by WP_046310029.1 and WP_046313665.1 and WP_046313667.1.
- ATP + H2O + Pyruvate -> AMP + 2 H+ + Phosphoenolpyruvate + Phosphate in the cytosol. Phosphoenolpyruvate synthase (EC 2.7.9.2), encoded by WP_046313672.1.
- NAD+ + Dihydrolipolprotein -> H+ + NADH + Lipoylprotein in the cytosol. Glycine-cleavage complex (EC 1.8.1.4), encoded by WP_046310029.1.
- ATP + D-Glucose -> ADP + D-Glucose 6-phosphate + H+ in the cytosol. Hexokinase (D-glucose:ATP) (EC 2.7.1.2), encoded by WP_046309085.1 or WP_046313063.1 or WP_046313295.1.
- D-Glucose 6-phosphate <-> D-Fructose 6-phosphate in the cytosol. Glucose-6-phosphate isomerase (EC 5.3.1.9), encoded by WP_046312850.1.
- ATP + D-Fructose 6-phosphate -> ADP + D-Fructose 1,6-bisphosphate + H+ in the cytosol. Phosphofructokinase (EC 2.7.1.11), encoded by WP_046308562.1 or WP_046312842.1.
- D-Fructose 1,6-bisphosphate <-> Dihydroxyacetone phosphate + Glyceraldehyde 3-phosphate in the cytosol. Fructose-bisphosphate aldolase (EC 4.1.2.13), encoded by WP_046309212.1 or WP_046312841.1.
- Dihydroxyacetone phosphate <-> Glyceraldehyde 3-phosphate in the cytosol. Triose-phosphate isomerase (EC 5.3.1.1), encoded by WP_046309300.1 or WP_046313497.1.
- Glyceraldehyde 3-phosphate + NAD+ + Phosphate <-> 3-Phospho-D-glyceroyl phosphate + H+ + NADH in the cytosol. Glyceraldehyde-3-phosphate dehydrogenase (EC 1.2.1.59), encoded by WP_046311695.1.
- 3-Phospho-D-glyceroyl phosphate + H+ + NADPH -> Glyceraldehyde 3-phosphate + NADP+ + Phosphate in the cytosol. Glyceraldehyde-3-phosphate dehydrogenase (NAD(P)+) (phosphorylating) (EC 1.2.1.59), encoded by WP_046311695.1.
- 3-Phospho-D-glycerate + ATP <-> 3-Phospho-D-glyceroyl phosphate + ADP in the cytosol. Phosphoglycerate kinase (EC 2.7.2.3), encoded by WP_046313497.1.
- D-Fructose 1,6-bisphosphate + H2O -> D-Fructose 6-phosphate + Phosphate in the cytosol. Fructose-bisphosphatase (EC 3.1.3.11), encoded by WP_046310563.1.
- GTP + Oxaloacetate -> CO2 + GDP + Phosphoenolpyruvate in the cytosol. PEPCK re (EC 4.1.1.32), encoded by WP_046312719.1.
- D-Glycerate 2-phosphate <-> 3-Phospho-D-glycerate in the cytosol. Phosphoglycerate mutase (EC 5.4.2.12), encoded by WP_046309695.1 or WP_046313018.1 or WP_046313324.1.
- Glycogen -> Branching glycogen in the cytosol. 1,4-alpha-glucan branching enzyme (glycogen -> bglycogen) (EC 2.4.1.18), encoded by WP_084694951.1.
- Branching glycogen -> Glycogen in the cytosol. Glycogen debranching enzyme (bglycogen -> glycogen) (EC 2.4.1.18), encoded by WP_046313261.1.
- Glycogen + Phosphate -> D-Glucose 1-phosphate in the cytosol. Glycogen phosphorylase, encoded by WP_046311441.1 or WP_084694898.1 or WP_084694951.1.
- ATP + D-Glucose 1-phosphate + H+ -> ADPglucose + Diphosphate in the cytosol. Glucose-1-phosphate adenylyltransferase (EC 2.7.7.27), no gene assigned.
- ADPglucose -> ADP + Glycogen + H+ in the cytosol. Glycogen synthase (ADPGlc) (EC 2.4.1.21), encoded by WP_046308896.1 or WP_046309865.1.

Genes: WP_046311328.1, WP_046314562.1, WP_046310197.1, WP_046309212.1, WP_046312841.1, WP_046310563.1, WP_046311695.1, WP_046310029.1, WP_084694951.1, WP_046311441.1, WP_084694898.1, WP_046308896.1, WP_046309865.1, WP_046313261.1, WP_046309085.1, WP_046313063.1, WP_046313295.1, WP_046313665.1, WP_046313667.1, WP_046312719.1, WP_046308562.1, WP_046312842.1, WP_046312850.1, WP_046313497.1, WP_046309695.1, WP_046313018.1, WP_046313324.1, WP_046313672.1, WP_046309003.1, WP_046310637.1, WP_046310639.1, WP_046309300.1